L-threonine biosynthesis in Mesorhizobium delmotii

Class: Amino-acid biosynthesis. Proteins placed by automatic annotation (unreviewed entries).

Sub-pathway: L-threonine from L-aspartate
Step 1 of 5: aspartate kinase (EC 2.7.2.4). Genes: lysC (BQ8482_240010, A0A2P9ALP1)
  L-aspartate + ATP = 4-phospho-L-aspartate + ADP [RHEA:23776]
Step 2 of 5: aspartate-semialdehyde dehydrogenase (EC 1.2.1.11). Genes: asd (BQ8482_20150, A0A2P9AK93)
  L-aspartate 4-semialdehyde + phosphate + NADP(+) = 4-phospho-L-aspartate + NADPH + H(+) [RHEA:24284]
Step 4 of 5: homoserine kinase (EC 2.7.1.39). Genes: thrB (BQ8482_100242, A0A2P9AA91), thrB (BQ8482_111554, A0A2P9AES6)
  L-homoserine + ATP = O-phospho-L-homoserine + ADP + H(+) [RHEA:13985]
Step 5 of 5: threonine synthase (EC 4.2.3.1). Genes: thrC (BQ8482_100241, A0A2P9AAA5), thrC (BQ8482_111571, A0A2P9AET6)
  O-phospho-L-homoserine + H2O = L-threonine + phosphate [RHEA:10840]

Not placed at a step:
Other members. Genes: hom (BQ8482_380327, A0A2P9ASQ3)
